Retinol metabolism in Oreocharis arfaki

Class: Cofactor metabolism. Proteins placed by automatic annotation (unreviewed entries).

Member: NADP-retinol dehydrogenase (EC 1.1.1.300). Genes: Rdh10 (OREARF_R06943, A0A7K6KE98)
  all-trans-retinol + NADP(+) = all-trans-retinal + NADPH + H(+) [RHEA:25033]
